A KEGG organism pathway
Organism: Aspergillus niger (black aspergilli) (Eukaryotes > Fungi > Ascomycetes > Eurotiomycetes)
The steps and any description are KEGG's general ones. This genome's genes are matched to them by orthology.
Only part of this genome's gene assignments is listed here.

## Reactions
Cephalosporin C => (7R)-7-(5-Carboxy-5-oxopentanoyl)aminocephalosporinate. Cephalosporin C + H2O + Oxygen <=> (7R)-7-(5-Carboxy-5-oxopentanoyl)aminocephalosporinate + Ammonia + Hydrogen peroxide (R07400, EC 1.4.3.3). Catalysed by D-amino-acid oxidase: An01g02430, An06g02340, An14g05380.

This pathway is Penicillin and cephalosporin biosynthesis - Aspergillus niger (black aspergilli).
KEGG pathway ang00311
Class: Metabolism > Biosynthesis of other secondary metabolites
